Pathway: Steroid degradation - Mesoterricola sediminis
KEGG pathway msea00984
Organism: Mesoterricola sediminis (Prokaryotes > Bacteria > Acidobacteriota > Mesoterricola)
Genes are placed on KEGG's reference pathway by orthology. The organism may not use every step.
Class: Metabolism > Xenobiotics biodegradation and metabolism

## Reactions
3-[(3aS,4S,5R,7aS)-5-Hydroxy-7a-methyl-1-oxooctahydro-1H-inden-4-yl]-3-oxopropanoyl-CoA => Acetyl-CoA + (3aS,4S,5R,7aS)-5-Hydroxy-7a-methyl-1-oxooctahydro-1H-indene-4-carboxyl-CoA. 3-[(3aS,4S,5R,7aS)-5-Hydroxy-7a-methyl-1-oxooctahydro-1H-inden-4-yl]-3-oxopropanoyl-CoA + CoA <=> (3aS,4S,5R,7aS)-5-Hydroxy-7a-methyl-1-oxooctahydro-1H-indene-4-carboxyl-CoA + Acetyl-CoA (R13479, EC 2.3.1.16). Catalysed by acetyl-CoA acyltransferase: fadA (METESE_10290).
9-Carboxy-6-methyl-3,7-dioxononanoyl-CoA => Acetyl-CoA + 7-Carboxy-4-methyl-5-oxoheptanoyl-CoA. 9-Carboxy-6-methyl-3,7-dioxononanoyl-CoA + CoA <=> 7-Carboxy-4-methyl-5-oxoheptanoyl-CoA + Acetyl-CoA (R13483, EC 2.3.1.16). Catalysed by acetyl-CoA acyltransferase: fadA.
3,24-Dioxocholest-4-en-26-oyl-CoA => Propanoyl-CoA + 3-Oxochol-4-en-24-oyl-CoA. 3,24-Dioxocholest-4-en-26-oyl-CoA + CoA <=> 3-Oxochol-4-en-24-oyl-CoA + Propanoyl-CoA (R13467, EC 2.3.1.16). Catalysed by acetyl-CoA acyltransferase: fadA.
3,22-Dioxochol-4-en-24-oyl-CoA => Acetyl-CoA + 3-Oxopregnene-20-carboxyl-CoA. 3,22-Dioxochol-4-en-24-oyl-CoA + CoA <=> 3-Oxopregnene-20-carboxyl-CoA + Acetyl-CoA (R13471, EC 2.3.1.16). Catalysed by acetyl-CoA acyltransferase: fadA.
